Organism: Oryza sativa Kitaake
Source: MapMan bin assignment (PLAZA 5.0)

Genes assigned to this bin (1):
- OsKitaake09g015700

MapMan bin: Chromatin organisation > post-translational histone modification > PRC1 bifunctional histone ubiquitination and methylation reader complex > core components > LHP1-regulatory component ELP1
Identifier: 12.3.6.1.5
Parent bin: Chromatin organisation > post-translational histone modification > PRC1 bifunctional histone ubiquitination and methylation reader complex > core components
